# Phytohormone action > cytokinin > perception and signal transduction > receptor protein (AHK)

Organism: Arabidopsis thaliana
Source: MapMan bin assignment (PLAZA 5.0)

Genes assigned to this bin (3):
- HK3 (histidine kinase 3)
- WOL (CHASE domain containing histidine kinase protein)
- HK2 (histidine kinase 2)

Identifier: 11.4.2.1
Parent bin: Phytohormone action > cytokinin > perception and signal transduction
